Riboflavin biosynthesis in Barrientosiimonas humi

Class: Cofactor biosynthesis. Proteins placed by automatic annotation (unreviewed entries).

Sub-pathway: 2-hydroxy-3-oxobutyl phosphate from D-ribulose 5-phosphate
Step 1 of 1: 3,4-dihydroxy-2-butanone-4-phosphate synthase (EC 4.1.99.12); GTP cyclohydrolase II (EC 3.5.4.25). Genes: ribA (FB554_1504, A0A542XBZ9)
  D-ribulose 5-phosphate = (2S)-2-hydroxy-3-oxobutyl phosphate + formate + H(+) [RHEA:18457]
  GTP + 4 H2O = 2,5-diamino-6-hydroxy-4-(5-phosphoribosylamino)-pyrimidine + formate + 2 phosphate + 3 H(+) [RHEA:23704]

Sub-pathway: 5-amino-6-(D-ribitylamino)uracil from GTP
Step 2 of 4: diaminohydroxyphosphoribosylaminopyrimidine deaminase (EC 3.5.4.26); 5-amino-6-(5-phosphoribosylamino)uracil reductase (EC 1.1.1.193). Genes: FB554_1507 (A0A542XC52)
  2,5-diamino-6-hydroxy-4-(5-phosphoribosylamino)-pyrimidine + H2O + H(+) = 5-amino-6-(5-phospho-D-ribosylamino)uracil + NH4(+) [RHEA:21868]
  5-amino-6-(5-phospho-D-ribitylamino)uracil + NADP(+) = 5-amino-6-(5-phospho-D-ribosylamino)uracil + NADPH + H(+) [RHEA:17845]

Sub-pathway: riboflavin from 2-hydroxy-3-oxobutyl phosphate and 5-amino-6-(D-ribitylamino)uracil
Step 1 of 2: 6,7-dimethyl-8-ribityllumazine synthase (EC 2.5.1.78). Genes: ribH (FB554_1503, A0A542XBZ3)
  (2S)-2-hydroxy-3-oxobutyl phosphate + 5-amino-6-(D-ribitylamino)uracil = 6,7-dimethyl-8-(1-D-ribityl)lumazine + phosphate + 2 H2O + H(+) [RHEA:26152]
